Purine salvage in Boseaceae bacterium BT-24-1

Genome GCA_025846845.1 (Alphaproteobacteria); 3 of 5 orthologous groups present.

- XapA, Purine nucleoside phosphorylase (COG0005; EC 2.4.2.1): OIU35_04740 (MCV9935661.1, 291 aa), OIU35_16670 (MCV9937990.1, 270 aa)
  (1) a purine D-ribonucleoside + phosphate = a purine nucleobase + alpha-D-ribose 1-phosphate. (2) a purine 2'-deoxy-D-ribonucleoside + phosphate = a purine nucleobase + 2-deoxy-alpha-D-ribose 1-phosphate
- Apt, Adenine/guanine phosphoribosyltransferases (COG0503; EC 2.4.2.7): OIU35_03085 (MCV9935336.1, 293 aa), OIU35_04750 (MCV9935663.1, 181 aa), OIU35_31075 (MCV9940814.1, 169 aa)
  AMP + diphosphate = 5-phospho-alpha-D-ribose 1-diphosphate + adenine
- HptA, Hypoxanthine-guanine phosphoribosyltransferase (COG0634; EC 2.4.2.8): OIU35_29840 (MCV9940573.1, 186 aa)
  IMP + diphosphate = hypoxanthine + 5-phospho-alpha-D-ribose 1-diphosphate
Not found in this genome: DeoD (COG0813), Hpt1 (COG2236)
